Organism: Rattus norvegicus (translated from human by orthology)
Evidence: text mining, prediction, high-throughput screens or automatic expansion of pathway diagrams; not curated as such by hand

Text-mined or predicted regulation:
Transcription factors without a cited paper, each regulates transcription of [this gene product]: A0A8I5ZMQ8, A6JL80, A6KC47, Egr1, Fos, Foxa1, Foxp1, Gata3, Hnf4a, Mitf, Tal1, Tfap2c [PAZAR, DoRothEA confidence D]

Target: Armh4
Identifier: A0A8I6GIE0